L-valine biosynthesis in Desulfurobacterium indicum

Class: Amino-acid biosynthesis. Proteins placed by automatic annotation (unreviewed entries).

Sub-pathway: L-valine from pyruvate
Step 1 of 4: acetolactate synthase (EC 2.2.1.6). Genes: BLW93_04700 (A0A1R1ML32), BLW93_04705 (A0A1R1ML71)
  2 pyruvate + H(+) = (2S)-2-acetolactate + CO2 [RHEA:25249]
Step 2 of 4: ketol-acid reductoisomerase (NADP(+)) (EC 1.1.1.86); ketol-acid reductoisomerase [NAD(P)(+)] (EC 1.1.1.383). Genes: ilvC (BLW93_04710, A0A1R1MLD4)
  (2R)-2,3-dihydroxy-3-methylbutanoate + NADP(+) = (2S)-2-acetolactate + NADPH + H(+) [RHEA:22068]
  (2R,3R)-2,3-dihydroxy-3-methylpentanoate + NADP(+) = (S)-2-ethyl-2-hydroxy-3-oxobutanoate + NADPH + H(+) [RHEA:13493]
Step 3 of 4: dihydroxy-acid dehydratase (EC 4.2.1.9). Genes: ilvD (BLW93_00850, A0A1R1MNC0)
  (2R)-2,3-dihydroxy-3-methylbutanoate = 3-methyl-2-oxobutanoate + H2O [RHEA:24809]
  (2R,3R)-2,3-dihydroxy-3-methylpentanoate = (S)-3-methyl-2-oxopentanoate + H2O [RHEA:27694]
Step 4 of 4: branched-chain-amino-acid transaminase (EC 2.6.1.42). Genes: ilvE (BLW93_03120, A0A1R1MLZ2)
  L-isoleucine + 2-oxoglutarate = (S)-3-methyl-2-oxopentanoate + L-glutamate [RHEA:24801]
  L-valine + 2-oxoglutarate = 3-methyl-2-oxobutanoate + L-glutamate [RHEA:24813]
  L-leucine + 2-oxoglutarate = 4-methyl-2-oxopentanoate + L-glutamate [RHEA:18321]
